Organism: Lactuca sativa
Source: LettuceCyc enzyme list, placed on PMN pathways by enzyme name (computationally predicted pathway/genome database)

Reaction steps:
1. L-phenylalanine => trans-cinnamate + ammonium (EC 4.3.1.25, 4.3.1.24)
   enzyme: phenylalanine ammonia-lyase, encoded by LSAT_1_V5_GN_2_106520, LSAT_1_V5_GN_6_31000, LSAT_1_V5_GN_6_31080, LSAT_1_V5_GN_8_103221, LSAT_1_V5_GN_9_68321, LSAT_1_V5_GN_2_42720, LSAT_1_V5_GN_2_106540
2. H+ + trans-cinnamate + dioxygen + NADPH => H2O + NADP+ + 4-coumarate (EC 1.14.13.11)
   enzyme: cinnamate 4-hydroxylase, encoded by LSAT_1_V5_GN_8_99521, LSAT_1_V5_GN_9_13740
3. 4-coumarate => (E)-2,4-dihydroxycinnamate (EC 1)
   no enzyme is linked to this step in the database
4. (E)-2,4-dihydroxycinnamate => (Z)-2,4-dihydroxycinnamate (EC 5.2)
   no enzyme is linked to this step in the database
5. (Z)-2,4-dihydroxycinnamate => umbelliferone
   no enzyme is linked to this step in the database
6. umbelliferone => esculetin
   no enzyme is linked to this step in the database
7. S-adenosyl-L-methionine + esculetin => scopoletin + S-adenosyl-L-homocysteine + H+ (EC 2.1.1)
   no enzyme is linked to this step in the database
8. H+ + 4-coumarate + NADPH + dioxygen => trans-caffeate + H2O + NADP+ (EC 1.14.14.96)
   enzyme: 4-coumarte,NADPH:oxygen oxidoreductase (3-hydroxylating), encoded by LSAT_1_V5_GN_1_5560
   follows step 2
9. S-adenosyl-L-methionine + trans-caffeate => H+ + ferulate + S-adenosyl-L-homocysteine (EC 2.1.1.68)
   enzyme: caffeate O-methyltransferase, encoded by LSAT_1_V5_GN_2_134960, LSAT_1_V5_GN_0_14861, LSAT_1_V5_GN_0_14841, LSAT_1_V5_GN_7_39141, LSAT_1_V5_GN_0_25561, LSAT_1_V5_GN_8_4320
10. ferulate + 2-oxoglutarate + dioxygen => (E)-6'-hydroxyferulate + succinate + CO2
   no enzyme is linked to this step in the database
11. (E)-6'-hydroxyferulate => (Z)-6'-hydroxyferulate (EC 5.2)
   no enzyme is linked to this step in the database
12. (Z)-6'-hydroxyferulate => scopoletin
   no enzyme is linked to this step in the database
13. UDP-α-D-glucose + scopoletin => H+ + scopolin + UDP (EC 2.4.1.128)
   no enzyme is linked to this step in the database
   follows step 7
14. esculetin + D-glucopyranose <=> esculin + H2O (EC 2.4.1)
   no enzyme is linked to this step in the database
   follows step 6

Genes (16): LSAT_1_V5_GN_2_106520, LSAT_1_V5_GN_6_31000, LSAT_1_V5_GN_6_31080, LSAT_1_V5_GN_8_103221, LSAT_1_V5_GN_9_68321, LSAT_1_V5_GN_2_42720, LSAT_1_V5_GN_2_106540, LSAT_1_V5_GN_8_99521, LSAT_1_V5_GN_9_13740, LSAT_1_V5_GN_1_5560, LSAT_1_V5_GN_2_134960, LSAT_1_V5_GN_0_14861, LSAT_1_V5_GN_0_14841, LSAT_1_V5_GN_7_39141, LSAT_1_V5_GN_0_25561, LSAT_1_V5_GN_8_4320

The pathway described above is: superpathway of scopolin and esculin biosynthesis

Identifier: PWY-7186
Synonyms: post-harvest physiological deterioration hydroxycoumarin and hydrocycoumarin glucoside biosynthesis; PPD hydroxycoumarin and hydrocycoumarin glucoside biosynthesis
Pathway class: Coumarins Biosynthesis
Sub-pathways: phenylpropanoid biosynthesis, initial reactions

Summary (from the reference record of this pathway):
General Background In cassava, rapid post-harvest physiological deterioration (PPD) causes significant losses for farmers each year. Cassava is an important staple food crop in developing countries and serves as the second highest source of calories in sub-Saharan Africa. Unfortunately, around a quarter of the annual cassava crop can be lost due to PPD in Africa [PMID 21526968]. Therefore, efforts are underway to characterize the biochemical pathways that contribute to PPD. The formation of scopolin,scopoletin, esculin, and esculetin begins in cassava plants shortly after they are cut and there is strong evidence that scopoletin contributes to the deterioration of cassava tubers. Scopoletin (7-hydroxy-6-methoxy coumarin) is a hydroxycoumarin. It is found in a number of plant species including Arabidopsis, cassava, sweet potato, sunflower, cotton and tobacco [PMID 19004461, 18547395]. Scopoletin is thought to be involved in plant defense responses. In tobacco, accumulation of scopoletin was shown to strongly correlate with tobacco mosaic virus-induced localized acquired resistance [PMID 12060240]. Scopoletin appears to have many pharmacological effects as well, such as antidepressant [PMID 20599906], anti-arthritic [PMID 21078410],and anti-gastro-esophageal inflammatory [PMID 21163341]. It may also help to ameliorate insulin resistance [PMID 20886413] treat of hypertriglyceridemia [PMID 17786283]. In addition, it was also shown to have antitermite activity [PMID 20563628]. About This Pathway Despite the importance of this pathway for plant and human health, many details on the reactions and enzymes involved in scopolin and scopoletin biosynythesis remain unclear, and may differ between different species. The first reaction, presumably catalyzed by a phenylalanine ammonia lyase in cassava, is likely found in all species. However, the downstream reactions including hydroxylations, isomerizations, etc., are generally less-well characterized and likely less conserved. For instance, genetic and biochemical evidence in Arabidopsis support the conclusion that in this species scopoletin is derived from feruloyl-CoA, not ferulate [PMID 18547395], as shown in the scopoletin biosynthesis parthway. However, experiments carried out using isotopically labeled substrates did not reveal a CoA dependence for scopolin biosynthesis in cassava as depicted in this pathway [PMID 19004461]. At least three different biosynthetic routes for scopolin have been suggested [PMID 19004461] however, isotopic feeding experiments reveal that the dominant pathway for scopolin biosynthesis proceeds through ferulate. In contrast, esculetin and esculin are primarily made via 2'4'-dihydroxycinnamate. Only a small amount of esculetin is methylated to form scopoletin in Manihot esculenta [PMID 19004461].
